Organism: Streptomyces gardneri. Proteins placed by automatic annotation (unreviewed entries).

Sub-pathway: sn-glycerol 3-phosphate from glycerol
Step 1 of 1: glycerol kinase (EC 2.7.1.30). Genes: glpK2 (SGA01_35440, A0A4Y3RKQ3)
  glycerol + ATP = sn-glycerol 3-phosphate + ADP + H(+) [RHEA:21644]

Pathway: glycerol degradation via glycerol kinase pathway (polyol metabolism) in Streptomyces gardneri.
